L-kynurenine degradation in Sphingomonas dokdonensis

Class: Amino-acid degradation. Proteins placed by automatic annotation (unreviewed entries).

Sub-pathway: L-alanine and anthranilate from L-kynurenine
Step 1 of 1: kynureninase (EC 3.7.1.3). Genes: kynU (SPDO_19670, A0A245ZKL7)
  L-kynurenine + H2O = anthranilate + L-alanine + H(+) [RHEA:16813]
  3-hydroxy-L-kynurenine + H2O = 3-hydroxyanthranilate + L-alanine + H(+) [RHEA:25143]
